Isopentenyl diphosphate biosynthesis via DXP pathway in Marivita geojedonensis

Class: Isoprenoid biosynthesis. Proteins placed by automatic annotation (unreviewed entries).

Sub-pathway: isopentenyl diphosphate from 1-deoxy-D-xylulose 5-phosphate
Step 1 of 6: 1-deoxy-D-xylulose-5-phosphate reductoisomerase (EC 1.1.1.267). Genes: dxr (MGEO_14175, A0A1X4NIV6)
  2-C-methyl-D-erythritol 4-phosphate + NADP(+) = 1-deoxy-D-xylulose 5-phosphate + NADPH + H(+) [RHEA:13717]
Step 2 of 6: 2-C-methyl-D-erythritol 4-phosphate cytidylyltransferase (EC 2.7.7.60). Genes: ispD (MGEO_18265, A0A1X4NEC1)
  2-C-methyl-D-erythritol 4-phosphate + CTP + H(+) = 4-CDP-2-C-methyl-D-erythritol + diphosphate [RHEA:13429]
Step 3 of 6: 4-(cytidine 5'-diphospho)-2-C-methyl-D-erythritol kinase (EC 2.7.1.148). Genes: ispE (MGEO_09905, A0A1X4NL66)
  4-CDP-2-C-methyl-D-erythritol + ATP = 4-CDP-2-C-methyl-D-erythritol 2-phosphate + ADP + H(+) [RHEA:18437]
Step 4 of 6: 2-C-methyl-D-erythritol 2,4-cyclodiphosphate synthase (EC 4.6.1.12). Genes: ispF (MGEO_06510, A0A1X4NNV3)
  4-CDP-2-C-methyl-D-erythritol 2-phosphate = 2-C-methyl-D-erythritol 2,4-cyclic diphosphate + CMP [RHEA:23864]
Step 5 of 6: (E)-4-hydroxy-3-methylbut-2-enyl-diphosphate synthase (flavodoxin) (EC 1.17.7.3). Genes: ispG (MGEO_06160, A0A1X4NNH3)
  (2E)-4-hydroxy-3-methylbut-2-enyl diphosphate + oxidized [flavodoxin] + H2O + 2 H(+) = 2-C-methyl-D-erythritol 2,4-cyclic diphosphate + reduced [flavodoxin] [RHEA:43604]
Step 6 of 6: 4-hydroxy-3-methylbut-2-enyl diphosphate reductase (EC 1.17.7.4). Genes: ispH (MGEO_00985, A0A1X4NQF9)
  dimethylallyl diphosphate + 2 oxidized [2Fe-2S]-[ferredoxin] + H2O = (2E)-4-hydroxy-3-methylbut-2-enyl diphosphate + 2 reduced [2Fe-2S]-[ferredoxin] + 2 H(+) [RHEA:24825]
  isopentenyl diphosphate + 2 oxidized [2Fe-2S]-[ferredoxin] + H2O = (2E)-4-hydroxy-3-methylbut-2-enyl diphosphate + 2 reduced [2Fe-2S]-[ferredoxin] + 2 H(+) [RHEA:24488]
